EMBL GEMs Acholeplasma multilocale ATCC 49900: Pyruvate metabolism
Organism: Acholeplasma multilocale ATCC 49900
5 reactions and 3 genes.
The model file names no subsystems; reactions are grouped by the subsystem or pathway that their identifiers have in BiGG, VMH, KEGG or MetaCyc, so a group may be only a fragment of its pathway.

- Acetate + ATP <=> Acetyl phosphate + ADP in the cytosol. Acetate kinase (EC 2.7.2.15), encoded by WP_026389802.1.
- Acetyl-CoA + Phosphate <=> Acetyl phosphate + Coenzyme A in the cytosol. Phosphotransacetylase (EC 2.3.1.8), encoded by WP_026389803.1.
- L-Lactate <=> D-Lactate in the cytosol. Lactate racemase (EC 5.1.2.1), no gene assigned.
- D-Lactate + Nicotinamide adenine dinucleotide <=> H+ + Nicotinamide adenine dinucleotide - reduced + Pyruvate in the cytosol. D-lactate dehydrogenase (EC 1.1.1.28), encoded by WP_026389800.1.
- Acetate + Succinyl-CoA <=> Acetyl-CoA + Succinate in the cytosol. Succinyl-CoA:acetate CoA transferase (EC 2.8.3.18), no gene assigned.